Regulon: M569_02300 targets (part 2 of 2)
Species: Genlisea aurea
Database: PlantRegMap
Method: promoter scan with the factor's binding motif, no further support

Genes with the motif in their promoter, continued:
M569_17649, M569_06071, M569_06402, M569_08963, M569_00605, M569_04084, M569_03262, M569_13588, M569_10662, M569_14966, M569_03207, M569_01796, M569_08964, M569_08547, M569_15742, M569_02538, M569_13632, M569_06369, M569_07198, M569_11942, M569_04036, M569_01626, M569_03475, M569_03512, M569_04438,
M569_06748, M569_00565, M569_04632, M569_06021, M569_16544, M569_13692, M569_16583, M569_16955, M569_02398, M569_00369, M569_10828, M569_16817, M569_13745, M569_13413, M569_14371, M569_03881, M569_15720, M569_02231, M569_04138, M569_11539, M569_13121, M569_15958, M569_02338, M569_10601, M569_04543,
M569_03008, M569_02811, M569_11631, M569_02793, M569_15182, M569_00963, M569_02089, M569_16128, M569_06887, M569_02316, M569_11313, M569_11216, M569_14797, M569_01348, M569_15673, M569_05075, M569_11790, M569_03419, M569_08306, M569_08145, M569_02851, M569_01256, M569_15886, M569_12569, M569_15836,
M569_16189, M569_03046, M569_13864, M569_11909, M569_10637, M569_16835, M569_12664, M569_03103, M569_04048, M569_10989, M569_08141, M569_09811, M569_00202, M569_09030, M569_09082, M569_17574, M569_04349, M569_17590, M569_03788, M569_09794, M569_09244, M569_08206, M569_16081, M569_05396, M569_01403,
M569_00373, M569_05377, M569_10661, M569_00517, M569_16007, M569_15092, M569_02321, M569_10157, M569_00668, M569_09422, M569_06451, M569_06893, M569_04935, M569_17424, M569_14133, M569_01265, M569_01982, M569_10848, M569_17241, M569_03469, M569_12035, M569_10093, M569_01837, M569_13247, M569_13092,
M569_01720, M569_12979, M569_04276, M569_09165, M569_10927, M569_05620, M569_05856, M569_07880, M569_12290, M569_11886, M569_17256, M569_01288, M569_14756, M569_03537, M569_02182, M569_06135, M569_09473, M569_11587, M569_10424, M569_03659, M569_17182, M569_00128, M569_11646, M569_06254, M569_09612,
M569_04498, M569_07846, M569_04313, M569_12857, M569_07241, M569_10305, M569_03147, M569_02375, M569_08508, M569_09440, M569_03687, M569_16605, M569_11118, M569_05371, M569_09581, M569_14588, M569_06872, M569_07832, M569_12136, M569_06009, M569_06177, M569_08394, M569_01419, M569_11901, M569_12252,
M569_07314, M569_16659, M569_01349, M569_06037, M569_01277, M569_09174, M569_14175, M569_14301, M569_05294, M569_06845, M569_02478, M569_12730, M569_00928, M569_14433, M569_08701, M569_05296, M569_11078, M569_15571, M569_08686, M569_04984, M569_06664, M569_15570, M569_03877, M569_00561, M569_10895,
M569_06724, M569_01490, M569_05863, M569_07120, M569_15255, M569_12432, M569_13633, M569_17098, M569_10063, M569_15754, M569_06956, M569_08205, M569_02124, M569_10057, M569_06829, M569_09664, M569_17650, M569_08301, M569_08763, M569_13927, M569_16289, M569_17330, M569_08893, M569_12325, M569_05717,
M569_00259, M569_03883, M569_17501, M569_16208, M569_01260, M569_14562, M569_08591, M569_15085, M569_16318, M569_01603, M569_13455, M569_07316, M569_10067, M569_10295, M569_07574, M569_11513, M569_07666, M569_07869, M569_17464, M569_01264, M569_00084, M569_08334, M569_11436, M569_05471, M569_08299,
M569_08258, M569_17385, M569_11017, M569_11185, M569_10779, M569_03531, M569_08172, M569_14340, M569_01685, M569_02442, M569_05966, M569_01640, M569_08464, M569_03455, M569_02380, M569_16217, M569_15956, M569_07711, M569_00903, M569_12238, M569_16963, M569_03958, M569_09917, M569_03313, M569_04895,
M569_01816, M569_15878, M569_06599, M569_02256, M569_07681, M569_00362, M569_03499, M569_08572, M569_01143, M569_00432, M569_11895, M569_08366, M569_15823, M569_06809, M569_13200, M569_10781, M569_11481, M569_12528, M569_04460, M569_09572, M569_04788, M569_03700, M569_13507, M569_02468, M569_10499,
M569_07879, M569_08129, M569_16813, M569_03555, M569_09088, M569_05348, M569_07497, M569_04680, M569_01823, M569_06209, M569_05524, M569_05309, M569_08013, M569_13317, M569_14574, M569_05349, M569_02123, M569_01024, M569_11098, M569_15812, M569_06624, M569_14022, M569_15982, M569_12353, M569_05819,
M569_14025, M569_16882, M569_17191, M569_01893, M569_02525, M569_11553, M569_03808, M569_04221, M569_08948, M569_01428, M569_00357, M569_16716, M569_12802, M569_13695, M569_03338, M569_10022, M569_01891, M569_11295, M569_14743, M569_04432, M569_04208, M569_15987, M569_02841, M569_01436, M569_01534,
M569_06206, M569_03408, M569_00435, M569_00455, M569_03676, M569_06776, M569_01031, M569_05342, M569_14734, M569_14019, M569_03198, M569_10201, M569_09076, M569_06364, M569_15511, M569_12200, M569_07528, M569_02258, M569_05989, M569_08876, M569_12225, M569_03927, M569_02739, M569_10428, M569_04124,
M569_09853, M569_02910, M569_03733, M569_10197, M569_15327, M569_03832, M569_14056, M569_13136, M569_08674, M569_10425, M569_16204, M569_07513, M569_15510, M569_03491, M569_15028, M569_17346, M569_01863, M569_05645, M569_06190, M569_09426, M569_14166, M569_12766, M569_07522, M569_07902, M569_06397,
M569_11761, M569_06670, M569_04989, M569_05151, M569_05790, M569_07494, M569_15151, M569_16066, M569_13597, M569_16881, M569_12175, M569_10183, M569_09179, M569_13658, M569_16341, M569_12351, M569_07532, M569_13838, M569_09717, M569_07751, M569_00556, M569_02203, M569_16804, M569_13500, M569_11612,
M569_01218, M569_13768, M569_01547, M569_06871, M569_15537, M569_15849, M569_16733, M569_05263, M569_07505, M569_06423, M569_01417, M569_10726, M569_17492, M569_04807, M569_06168, M569_11699, M569_03260, M569_05681, M569_01526, M569_03286, M569_01245, M569_02690, M569_05725, M569_11929, M569_01695,
M569_14325, M569_17531, M569_06320, M569_17552, M569_13976, M569_06262, M569_00458, M569_15821, M569_10330, M569_17210, M569_13226, M569_01414, M569_01136, M569_08099, M569_10301, M569_01465, M569_11403, M569_11719, M569_15787, M569_08486, M569_08170, M569_13397, M569_13166, M569_05259, M569_17462,
M569_06799, M569_05098, M569_10735, M569_06336, M569_08365, M569_16340, M569_02982, M569_13888, M569_13496, M569_04286, M569_01244, M569_03413, M569_08274, M569_07896, M569_17490, M569_06653, M569_11702, M569_10562, M569_16445, M569_16864, M569_08431, M569_03191, M569_05692, M569_01091, M569_11054,
M569_17239, M569_14864, M569_13905, M569_13479, M569_04580, M569_10429, M569_03917, M569_15291, M569_01252, M569_10888, M569_04655, M569_13338, M569_15609, M569_05547, M569_07611, M569_14526, M569_11493, M569_04098, M569_04116, M569_02404, M569_05415, M569_10267, M569_03092, M569_12622, M569_09457,
M569_03087, M569_12181, M569_13364, M569_03959, M569_03820, M569_11588, M569_02469, M569_15946, M569_12190, M569_14232, M569_10831, M569_10659, M569_11321, M569_14729, M569_14016, M569_04310, M569_08046, M569_07992, M569_16945, M569_16165, M569_07942, M569_12652, M569_07714, M569_08621, M569_00364,
M569_04624, M569_17701, M569_17023, M569_06202, M569_14978, M569_02214, M569_01320, M569_13527, M569_15899, M569_15943, M569_17754, M569_17583, M569_17276, M569_10935, M569_10695, M569_04068, M569_11360, M569_16906, M569_03417, M569_16805, M569_17200, M569_13309, M569_03131, M569_00657, M569_02595,
M569_00157, M569_10575, M569_13560, M569_02599, M569_02670, M569_08072, M569_01236, M569_05095, M569_14280, M569_14239, M569_08742, M569_14080, M569_04871, M569_06964, M569_00557, M569_00884, M569_12698, M569_01278, M569_17028, M569_15788, M569_16154, M569_07581, M569_07575, M569_05781, M569_01430,
M569_02873, M569_00781, M569_03454, M569_17045, M569_16365, M569_11859, M569_13980, M569_01621, M569_11040, M569_08520, M569_08787, M569_01006, M569_03440, M569_10658, M569_17161, M569_16307, M569_15579, M569_14983, M569_04285, M569_16108, M569_07904, M569_09683, M569_06314, M569_07431, M569_17317,
M569_11293, M569_11960, M569_11889, M569_07457, M569_01107, M569_13390, M569_09823, M569_15940, M569_02420, M569_11329, M569_02642, M569_11338, M569_08705, M569_16610, M569_10804, M569_16767, M569_03532, M569_13601, M569_10054, M569_10166, M569_16660, M569_15040, M569_17144, M569_08926, M569_13743,
M569_08524, M569_05836, M569_13767, M569_04092, M569_00726, M569_01289, M569_12314, M569_06066, M569_05670, M569_14330, M569_12772, M569_11771, M569_04637, M569_01167, M569_05512, M569_01223, M569_00807, M569_00512, M569_07700, M569_01047, M569_17048, M569_15587, M569_17579, M569_15500, M569_04369,
M569_14306, M569_12162, M569_07370, M569_09156, M569_09199, M569_03758, M569_04450, M569_15365, M569_14161, M569_05391, M569_16676, M569_15879, M569_01249, M569_12363, M569_07126, M569_05616, M569_13920, M569_10951, M569_13779, M569_15355, M569_07133, M569_09149, M569_13643, M569_09455, M569_08645,
M569_11736, M569_12598, M569_14609, M569_04311, M569_11018, M569_00308, M569_10471, M569_01377, M569_10975, M569_08918, M569_04749, M569_06490, M569_14759, M569_05823, M569_01518, M569_14801, M569_02395, M569_16444, M569_04592, M569_09708, M569_16785, M569_02227, M569_07493, M569_00325, M569_04829,
M569_11226, M569_03032, M569_02892, M569_03101, M569_07160, M569_11105, M569_10340, M569_00821, M569_03048, M569_13933, M569_17651, M569_16647, M569_05848, M569_08905, M569_17193, M569_09031, M569_04553, M569_13384, M569_17288, M569_12269, M569_15409, M569_11368, M569_11818, M569_03134, M569_08408,
M569_14587, M569_08530, M569_00876, M569_15035, M569_06922, M569_07544, M569_15515, M569_04911, M569_01285, M569_05812, M569_08597, M569_08448, M569_11991, M569_15004, M569_05618, M569_04114, M569_04937, M569_08483, M569_15061, M569_05337, M569_14960, M569_06931, M569_02554, M569_07787, M569_03777,
M569_15374, M569_05974, M569_04752, M569_02600, M569_16277, M569_16273, M569_10044, M569_13087, M569_14312, M569_08338, M569_13510, M569_08225, M569_07746, M569_15567, M569_04526, M569_13733, M569_03928, M569_16764, M569_01268, M569_13453, M569_04879, M569_04689, M569_09282, M569_01297, M569_13262,
M569_16455, M569_06029, M569_06926, M569_10605, M569_04955, M569_11594, M569_03675, M569_03021, M569_05481, M569_03649, M569_06538, M569_07906, M569_04064, M569_09869, M569_12305, M569_13356, M569_05375, M569_12603, M569_17165, M569_04541, M569_15607, M569_11096, M569_05887, M569_09280, M569_15841,
M569_16292, M569_08602, M569_07858, M569_16643, M569_06172, M569_05143, M569_15060, M569_01624, M569_10321, M569_07203, M569_00054, M569_00293, M569_13586, M569_05210, M569_08369, M569_13184, M569_17089, M569_06290, M569_01287, M569_15250, M569_10427, M569_09395, M569_14121, M569_07807, M569_02479,
M569_16180, M569_11894, M569_07407, M569_05216, M569_12296, M569_15471, M569_11552, M569_12072, M569_07945, M569_08887, M569_16106, M569_15574, M569_14650, M569_10437, M569_14151, M569_16236, M569_04995, M569_00422, M569_10672, M569_10563, M569_03428, M569_14090, M569_17739, M569_00358, M569_02229,
M569_01386, M569_15160, M569_06979, M569_12239, M569_03065, M569_05047, M569_05045, M569_10268, M569_00409, M569_11148, M569_07810, M569_14026, M569_10240, M569_02405, M569_04106, M569_11448, M569_00989, M569_06438, M569_17110, M569_17413, M569_03035, M569_02671, M569_16533, M569_06944, M569_07489,
M569_03577, M569_00882, M569_09377, M569_09553, M569_01839, M569_00367, M569_01341, M569_04810, M569_08819, M569_15683, M569_12216, M569_05195, M569_11505, M569_01728, M569_02272, M569_15700, M569_12670, M569_15058, M569_02158, M569_05612, M569_02603, M569_01704, M569_15457, M569_13961, M569_16735,
M569_09840, M569_06626, M569_12571, M569_16120, M569_13407, M569_05559, M569_06271, M569_13057, M569_08969, M569_00301, M569_07523, M569_10056, M569_13740, M569_14671, M569_10722, M569_08950, M569_01502, M569_00843, M569_14116, M569_13747, M569_08592, M569_13719, M569_04065, M569_15307, M569_02870,
M569_00619, M569_13018, M569_12192, M569_02800, M569_10008, M569_00549, M569_09694, M569_00893, M569_13867, M569_07562, M569_17233, M569_06370, M569_07561, M569_07689, M569_15598, M569_10566, M569_11583, M569_07486, M569_17448, M569_17652, M569_07272, M569_07525, M569_07052, M569_05510, M569_16024,
M569_03223, M569_08931, M569_03119, M569_01385, M569_02393, M569_01470, M569_01591, M569_12248, M569_05971, M569_00019, M569_06119, M569_13111, M569_04264, M569_17149, M569_01141, M569_05243, M569_07731, M569_05454, M569_17337, M569_01074, M569_00492, M569_09770, M569_15051, M569_01272, M569_05327,
M569_10887, M569_16060, M569_09169, M569_16614, M569_08416, M569_04418, M569_05484, M569_13600, M569_11187, M569_03427, M569_09293, M569_17237, M569_04828, M569_11645, M569_15138, M569_01461, M569_03149, M569_01698, M569_07261, M569_03581, M569_06676, M569_08886, M569_04746, M569_10087, M569_14103,
M569_07622, M569_13906, M569_07510, M569_10656, M569_15104, M569_03379, M569_14644, M569_13602, M569_07965, M569_07647, M569_00287, M569_10878, M569_05643, M569_02979, M569_00031, M569_06491, M569_02008, M569_09001, M569_07504, M569_12654, M569_17716, M569_08679, M569_13090, M569_13058, M569_01077,
M569_15897, M569_07187, M569_13139, M569_07360, M569_15395, M569_15762, M569_12980, M569_02094, M569_14227, M569_17270, M569_15003, M569_06780, M569_14082, M569_05188, M569_03954, M569_11844, M569_04453, M569_05217, M569_00714, M569_05694, M569_09432, M569_01423, M569_11314, M569_07135, M569_02615,
M569_15804, M569_13024, M569_00840, M569_07688, M569_08198, M569_07082, M569_05757, M569_12102, M569_00736, M569_16809, M569_16278, M569_04093, M569_15331, M569_01574, M569_11097, M569_11931, M569_03053, M569_17361, M569_17405, M569_10769, M569_17339, M569_07541, M569_08467, M569_10228, M569_15439,
M569_13501, M569_14009, M569_04326, M569_02591, M569_06684, M569_11005, M569_12117, M569_10110, M569_04882, M569_09396, M569_06260, M569_02023, M569_03384, M569_12534, M569_06879, M569_06530, M569_15171, M569_07821, M569_00885, M569_15813, M569_08143, M569_09105, M569_08683, M569_03252, M569_16820,
M569_17286, M569_13118, M569_09665, M569_10467, M569_05341, M569_14020, M569_03929, M569_17071, M569_03831, M569_16965, M569_08980, M569_06894, M569_02537, M569_12268, M569_11780, M569_15860, M569_07427, M569_14798, M569_09259, M569_11160, M569_01059, M569_02790, M569_06204, M569_04582, M569_08824,
M569_13968, M569_10943, M569_03893, M569_07221, M569_06625, M569_01253, M569_06461, M569_11648, M569_15231, M569_15271, M569_05598, M569_10325, M569_15950, M569_15433, M569_00244, M569_09627, M569_09674, M569_09365, M569_05395, M569_09397, M569_10517, M569_10778, M569_06329, M569_14821, M569_13781,
M569_04605, M569_12391, M569_14766, M569_02447, M569_00982, M569_09200, M569_04470, M569_06900, M569_08984, M569_01777, M569_02548, M569_05718, M569_14767, M569_11977, M569_01276, M569_10422, M569_01020, M569_15595, M569_02426, M569_15737, M569_10264, M569_02641, M569_01887, M569_17400, M569_00532,
M569_17026, M569_11004, M569_04687, M569_10249, M569_12920, M569_13799, M569_10939, M569_06733, M569_04307, M569_02886, M569_12377, M569_11660, M569_09299, M569_01298, M569_15215, M569_05474, M569_11959, M569_00857, M569_07201, M569_11128, M569_01242, M569_16329, M569_01030, M569_17493, M569_06514,
M569_11456, M569_16086, M569_06492, M569_03104, M569_08227, M569_00012, M569_12983, M569_10920, M569_03465, M569_13066, M569_02865, M569_16440, M569_08316, M569_16679, M569_12536, M569_17516, M569_07729, M569_11301, M569_01934, M569_09334, M569_16117, M569_09360, M569_15566, M569_04683, M569_12967,
M569_09552, M569_12953, M569_01335, M569_03319, M569_04435, M569_16886, M569_11048, M569_08380, M569_03770, M569_07761, M569_14613, M569_11209, M569_01572, M569_11672, M569_10812, M569_14749, M569_06842, M569_04700, M569_11392, M569_12715, M569_11685, M569_14295, M569_06912, M569_07395, M569_09366,
M569_09678, M569_07724, M569_00812, M569_11762, M569_03657, M569_12138, M569_12008, M569_08152, M569_06405, M569_00652, M569_02987, M569_07069, M569_04703, M569_15951, M569_00584, M569_10816, M569_05854, M569_07799, M569_16240, M569_05962, M569_02139, M569_01805, M569_03000, M569_05779, M569_01477,
M569_12003, M569_14388, M569_15552, M569_03139, M569_02927, M569_11384, M569_06415, M569_12414, M569_02465, M569_02695, M569_03935, M569_02583, M569_15207, M569_00930, M569_05946, M569_04257, M569_15223, M569_15413, M569_11619, M569_00810, M569_04722, M569_07927, M569_02396, M569_14537, M569_15599,
M569_04748, M569_12076, M569_14946, M569_15201, M569_02528, M569_06718, M569_06517, M569_15338, M569_02041, M569_10905, M569_10842, M569_01854, M569_10622, M569_09453, M569_07373, M569_08037, M569_04827, M569_00481, M569_01275, M569_14319, M569_14128, M569_11095, M569_01729, M569_12745, M569_14732,
M569_00459, M569_03113, M569_01946, M569_09504, M569_04308, M569_11979, M569_12665, M569_16875, M569_14868, M569_01456, M569_04787, M569_00203, M569_15287, M569_13248, M569_01980, M569_17450, M569_11228, M569_17476, M569_12604, M569_01018, M569_07143, M569_12717, M569_03317, M569_05772, M569_07918,
M569_03506, M569_12936, M569_00665, M569_10970, M569_00401, M569_16657, M569_00558, M569_17565, M569_17198, M569_03829, M569_16769, M569_13199, M569_17640, M569_16531, M569_07285, M569_07920, M569_00158, M569_02059, M569_07763, M569_08071, M569_11327, M569_09611, M569_12543, M569_04431, M569_16416,
M569_05332, M569_02653, M569_01095, M569_01212, M569_02192, M569_04409, M569_06089, M569_09240, M569_10634, M569_09564, M569_08333, M569_16524, M569_03410, M569_09180, M569_02221, M569_09763, M569_03772, M569_03051, M569_15736, M569_06142, M569_05867, M569_10375, M569_17307, M569_07246, M569_07034,
M569_15954, M569_04785, M569_10378, M569_05673, M569_04222, M569_02939, M569_08691, M569_01426, M569_02379, M569_04561, M569_05422, M569_12083, M569_08981, M569_09489, M569_02903, M569_15105, M569_04193, M569_08142, M569_14606, M569_00783, M569_09929, M569_16314, M569_05904, M569_01890, M569_02620,
M569_08348, M569_08278, M569_06707, M569_02080, M569_04639, M569_15106, M569_15761, M569_03833, M569_12174, M569_09154, M569_04434, M569_07922, M569_15601, M569_04973, M569_14346, M569_07150, M569_14518, M569_13948, M569_11558, M569_13851, M569_12084, M569_04876, M569_10082, M569_14886, M569_00836,
M569_10265, M569_06383, M569_05929, M569_09510, M569_06958, M569_09905, M569_16948, M569_06285, M569_16720, M569_07276, M569_02817, M569_09359, M569_06821, M569_11246, M569_03001, M569_11930, M569_07445, M569_04121, M569_01932, M569_08869, M569_10619, M569_04915, M569_13959, M569_07537, M569_16865,
M569_17354, M569_03590, M569_09645, M569_05990, M569_02342, M569_04900, M569_01418, M569_16670, M569_05697, M569_12673, M569_12827, M569_04622, M569_00691, M569_14138, M569_06155, M569_15131, M569_12619, M569_01273, M569_06144, M569_11174, M569_10862, M569_08609, M569_08490, M569_08666, M569_16358,
M569_06167, M569_11083, M569_08248, M569_09821, M569_02612, M569_16063, M569_01314, M569_02334, M569_05168, M569_01416, M569_15344, M569_12799, M569_01495, M569_03016, M569_03535, M569_15352, M569_17186, M569_12301, M569_14584, M569_01539, M569_09603, M569_17152, M569_05792, M569_00896, M569_16183,
M569_15002, M569_03386, M569_15149, M569_15026, M569_03645, M569_06443, M569_05630, M569_02290, M569_01127, M569_00563, M569_02463, M569_10444, M569_04421, M569_09505, M569_13197, M569_00874, M569_00747, M569_04079, M569_07756, M569_01654, M569_01455, M569_02702, M569_06076, M569_13664, M569_07041,
M569_04146, M569_08458, M569_05627, M569_10117, M569_09931, M569_17228, M569_01623, M569_12329, M569_02849, M569_10540, M569_08475, M569_13187, M569_01369, M569_13275, M569_02831, M569_11405, M569_15766, M569_04515, M569_00193, M569_02032, M569_08228, M569_14394, M569_09872, M569_07327, M569_11490,
M569_15484, M569_06442, M569_07047, M569_16070, M569_04324, M569_03089, M569_10374, M569_07274, M569_12566, M569_09002, M569_17050, M569_16936, M569_02335, M569_09062, M569_03682, M569_12762, M569_05055, M569_09393, M569_06068, M569_02519, M569_12043, M569_08633, M569_16446, M569_07330, M569_04991,
M569_14214, M569_09617, M569_01686, M569_12030, M569_10077, M569_12197, M569_03390, M569_00510, M569_03622, M569_07184, M569_17703, M569_05802, M569_13415, M569_09626, M569_17561, M569_03439, M569_13159, M569_04296, M569_01974, M569_06708, M569_10244, M569_05840, M569_06335, M569_08646, M569_05778,
M569_14990, M569_07890, M569_02271, M569_01612, M569_07855, M569_03745, M569_01329, M569_12440, M569_15729, M569_14144, M569_17143, M569_11914, M569_03167, M569_10020, M569_13177, M569_16585, M569_05934, M569_13994, M569_14790, M569_12794, M569_10913, M569_16453, M569_15492, M569_13388, M569_10357,
M569_01904, M569_09411, M569_05759
